MapMan bin: Lipid metabolism > sphingolipid biosynthesis > serine C-palmitoyltransferase complex > small regulatory subunit ssSPT
Species: Setaria viridis
Database: MapMan bin assignment (PLAZA 5.0)
Identifier: 5.4.1.3
Parent bin: Lipid metabolism > sphingolipid biosynthesis > serine C-palmitoyltransferase complex

Genes assigned to this bin (3):
- LOC117846120 (uncharacterized LOC117846120)
- LOC117864164 (uncharacterized LOC117864164)
- LOC140222043 (uncharacterized LOC140222043)
